A KEGG organism pathway
Organism: Corynebacterium cystitidis (Prokaryotes > Bacteria > Actinomycetota > Corynebacterium)
Genes are placed on KEGG's reference pathway by orthology. The organism may not use every step.

Reaction sequence 1
1. L-Aspartate => 4-Phospho-L-aspartate. ATP + L-Aspartate <=> ADP + 4-Phospho-L-aspartate (R00480, EC 2.7.2.4). Catalysed by aspartate kinase: lysC (SAMEA4530656_2341).
2. 4-Phospho-L-aspartate => L-Aspartate 4-semialdehyde. L-Aspartate 4-semialdehyde + Orthophosphate + NADP+ <=> 4-Phospho-L-aspartate + NADPH + H+ (R02291, EC 1.2.1.11). Catalysed by aspartate-semialdehyde dehydrogenase: asd (SAMEA4530656_2340).
3. L-Aspartate 4-semialdehyde => (2S,4S)-4-Hydroxy-2,3,4,5-tetrahydrodipicolinate. L-Aspartate 4-semialdehyde + Pyruvate <=> (2S,4S)-4-Hydroxy-2,3,4,5-tetrahydrodipicolinate + H2O (R10147, EC 4.3.3.7). Catalysed by 4-hydroxy-tetrahydrodipicolinate synthase: dapA (SAMEA4530656_0885).
4. (2S,4S)-4-Hydroxy-2,3,4,5-tetrahydrodipicolinate => 2,3,4,5-Tetrahydrodipicolinate. 2,3,4,5-Tetrahydrodipicolinate + NAD+ + H2O <=> (2S,4S)-4-Hydroxy-2,3,4,5-tetrahydrodipicolinate + NADH + H+ (R04198, EC 1.17.1.8). Catalysed by 4-hydroxy-tetrahydrodipicolinate reductase: dapB (SAMEA4530656_0883). Alternatively: 2,3,4,5-Tetrahydrodipicolinate + NADP+ + H2O <=> (2S,4S)-4-Hydroxy-2,3,4,5-tetrahydrodipicolinate + NADPH + H+ (R04199, EC 1.17.1.8). Catalysed by 4-hydroxy-tetrahydrodipicolinate reductase: dapB.
5. 2,3,4,5-Tetrahydrodipicolinate => L-2-Amino-6-oxoheptanedioate. L-2-Amino-6-oxoheptanedioate <=> 2,3,4,5-Tetrahydrodipicolinate + H2O (R04336). Non-enzymatic.
6. L-2-Amino-6-oxoheptanedioate <=> meso-2,6-Diaminoheptanedioate. meso-2,6-Diaminoheptanedioate + NADP+ + H2O <=> L-2-Amino-6-oxoheptanedioate + Ammonia + NADPH + H+ (R02755, EC 1.4.1.16). Catalysed by diaminopimelate dehydrogenase: ddh (SAMEA4530656_0215).
7. meso-2,6-Diaminoheptanedioate => L-Lysine. meso-2,6-Diaminoheptanedioate <=> L-Lysine + CO2 (R00451, EC 4.1.1.20). Catalysed by diaminopimelate decarboxylase: lysA (SAMEA4530656_1371).

Reaction sequence 2 (genes listed for only part of it)
1. L-Aspartate => 4-Phospho-L-aspartate. Reaction R00480 (lysC), as in step 1 of reaction sequence 1.
2. 4-Phospho-L-aspartate => L-Aspartate 4-semialdehyde. Reaction R02291 (asd), as in step 2 of reaction sequence 1.
3. L-Aspartate 4-semialdehyde => (2S,4S)-4-Hydroxy-2,3,4,5-tetrahydrodipicolinate. Reaction R10147 (dapA), as in step 3 of reaction sequence 1.
4. (2S,4S)-4-Hydroxy-2,3,4,5-tetrahydrodipicolinate => 2,3,4,5-Tetrahydrodipicolinate. Reaction R04198 (dapB), as in step 4 of reaction sequence 1. Alternatively: Reaction R04199 (dapB), as in step 4 of reaction sequence 1.
5. 2,3,4,5-Tetrahydrodipicolinate => N-Succinyl-2-L-amino-6-oxoheptanedioate. Succinyl-CoA + 2,3,4,5-Tetrahydrodipicolinate + H2O <=> CoA + N-Succinyl-2-L-amino-6-oxoheptanedioate (R04365, EC 2.3.1.117). Catalysed by 2,3,4,5-tetrahydropyridine-2,6-dicarboxylate N-succinyltransferase: dapD_1 (SAMEA4530656_1437), dapD_2 (SAMEA4530656_1439).
6. N-Succinyl-2-L-amino-6-oxoheptanedioate <=> N-Succinyl-LL-2,6-diaminoheptanedioate. N-Succinyl-LL-2,6-diaminoheptanedioate + 2-Oxoglutarate <=> N-Succinyl-2-L-amino-6-oxoheptanedioate + L-Glutamate (R04475, EC 2.6.1.17). Catalysed by acetylornithine/N-succinyldiaminopimelate aminotransferase: argD (SAMEA4530656_1192).
7. N-Succinyl-LL-2,6-diaminoheptanedioate => LL-2,6-Diaminoheptanedioate. Reaction R02734. No gene is listed for this step.
8. LL-2,6-Diaminoheptanedioate <=> meso-2,6-Diaminoheptanedioate. Reaction R02735. No gene is listed for this step.
9. meso-2,6-Diaminoheptanedioate => L-Lysine. Reaction R00451 (lysA), as in step 7 of reaction sequence 1.

Further reactions
- meso-2,6-Diaminoheptanedioate => UDP-N-acetylmuramoyl-L-alanyl-gamma-D-glutamyl-meso-2,6-diaminopimelate. ATP + UDP-N-acetylmuramoyl-L-alanyl-D-glutamate + meso-2,6-Diaminoheptanedioate <=> ADP + Orthophosphate + UDP-N-acetylmuramoyl-L-alanyl-gamma-D-glutamyl-meso-2,6-diaminopimelate (R02788, EC 6.3.2.13). Catalysed by UDP-N-acetylmuramoyl-L-alanyl-D-glutamate--2,6-diaminopimelate ligase: murE (SAMEA4530656_0728).
- UDP-N-acetylmuramoyl-L-alanyl-gamma-D-glutamyl-meso-2,6-diaminopimelate => UDP-N-acetylmuramoyl-L-alanyl-D-glutamyl-6-carboxy-L-lysyl-D-alanyl-D-alanine. ATP + UDP-N-acetylmuramoyl-L-alanyl-gamma-D-glutamyl-meso-2,6-diaminopimelate + D-Alanyl-D-alanine <=> ADP + Orthophosphate + UDP-N-acetylmuramoyl-L-alanyl-D-glutamyl-6-carboxy-L-lysyl-D-alanyl-D-alanine (R04617, EC 6.3.2.10). Catalysed by UDP-N-acetylmuramoyl-tripeptide--D-alanyl-D-alanine ligase: murF (SAMEA4530656_0729).
- L-Homoserine <=> L-Aspartate 4-semialdehyde. L-Homoserine + NAD+ <=> L-Aspartate 4-semialdehyde + NADH + H+ (R01773, EC 1.1.1.3). Catalysed by homoserine dehydrogenase: hom (SAMEA4530656_1370).
- L-Homoserine <=> L-Aspartate 4-semialdehyde. L-Homoserine + NADP+ <=> L-Aspartate 4-semialdehyde + NADPH + H+ (R01775, EC 1.1.1.3). Catalysed by homoserine dehydrogenase: hom.

The pathway described above: Lysine biosynthesis - Corynebacterium cystitidis
KEGG pathway ccys00300
Class: Metabolism > Amino acid metabolism

Modules complete in this genome
- Lysine biosynthesis, DAP dehydrogenase pathway, aspartate => lysine (M00526)
